Organism: Actinidia chinensis
Source: MapMan bin assignment (PLAZA 5.0)

Genes assigned to this bin (3):
- Actinidia32757
- Actinidia08977
- Actinidia01803

MapMan bin: Protein homeostasis > protein quality control > ER Quality Control (ERQC) machinery > BiP chaperone system > ERdj3B-BiP-SDF2 chaperone complex > chaperone component BiP
Identifier: 19.1.1.2.1.1
Parent bin: Protein homeostasis > protein quality control > ER Quality Control (ERQC) machinery > BiP chaperone system > ERdj3B-BiP-SDF2 chaperone complex
